Glutathione metabolism - Infirmifilum uzonense
KEGG pathway thf00480
Organism: Infirmifilum uzonense (Prokaryotes > Archaea > Thermoproteota > Infirmifilum)
Genes are placed on KEGG's reference pathway by orthology. The organism may not use every step.
Class: Metabolism > Metabolism of other amino acids

Reactions:
  5-Oxoproline => L-Glutamate. ATP + 5-Oxoproline + 2 H2O <=> ADP + Orthophosphate + L-Glutamate (R00251, EC 3.5.2.9). Catalysed by 5-oxoprolinase (ATP-hydrolysing) subunit C: MA03_00670.
  Cys-Gly => Glycine + L-Cysteine. Cys-Gly + H2O <=> L-Cysteine + Glycine (R00899, EC 3.4.11.2). Catalysed by aminopeptidase N: MA03_03180.
  R-S-Cysteinylglycine => S-Substituted L-cysteine + Glycine. R-S-Cysteinylglycine + H2O <=> S-Substituted L-cysteine + Glycine (R04951, EC 3.4.11.2). Catalysed by aminopeptidase N: MA03_03180.
  Putrescine => Spermidine. S-Adenosylmethioninamine + Putrescine <=> 5'-Methylthioadenosine + Spermidine (R01920, EC 2.5.1.16). Catalysed by spermidine synthase: MA03_00875.
  Cadaverine => Aminopropylcadaverine. S-Adenosylmethioninamine + Cadaverine <=> 5'-Methylthioadenosine + Aminopropylcadaverine (R08359, EC 2.5.1.16). Catalysed by spermidine synthase: MA03_00875.
